Pathway: Phosphatidylinositol signaling system - Pyrus x bretschneideri (Chinese white pear)
KEGG pathway pxb04070
Organism: Pyrus x bretschneideri (Chinese white pear) (Eukaryotes > Plants > Eudicots > Rose family)
The steps and any description are KEGG's general ones. This genome's genes are matched to them by orthology.
Class: Environmental Information Processing > Signal transduction

Reactions
  1D-myo-Inositol 3-phosphate => myo-Inositol. 1D-myo-Inositol 3-phosphate + H2O <=> myo-Inositol + Orthophosphate (R01187, EC 3.1.3.25). Catalysed by myo-inositol-1(or 4)-monophosphatase: 103945144, 103965092; inositol-phosphate phosphatase / L-galactose 1-phosphate phosphatase: 103936818, 103943393, 103963758; inositol-phosphate phosphatase / L-galactose 1-phosphate phosphatase / histidinol-phosphatase: 103939855, 103962046.
  myo-Inositol + CDP-diacylglycerol => 1-Phosphatidyl-D-myo-inositol. CDP-diacylglycerol + myo-Inositol <=> CMP + 1-Phosphatidyl-D-myo-inositol (R01802, EC 2.7.8.11). Catalysed by CDP-diacylglycerol--inositol 3-phosphatidyltransferase: 103946633, 103965593.
  1-Phosphatidyl-D-myo-inositol => 1,2-Diacyl-sn-glycerol + Inositol 1-phosphate. 1-Phosphatidyl-D-myo-inositol + H2O <=> Inositol 1-phosphate + 1,2-Diacyl-sn-glycerol (R03332, EC 3.1.4.11). Catalysed by phosphatidylinositol phospholipase C, delta: 103936781, 103936790, 103938929, 103938930, 103958605, 103958607.
  Inositol 1-phosphate => myo-Inositol. Inositol 1-phosphate + H2O <=> myo-Inositol + Orthophosphate (R01185, EC 3.1.3.25). Catalysed by myo-inositol-1(or 4)-monophosphatase: 103945144, 103965092; inositol-phosphate phosphatase / L-galactose 1-phosphate phosphatase: 103936818, 103943393, 103963758; inositol-phosphate phosphatase / L-galactose 1-phosphate phosphatase / histidinol-phosphatase: 103939855, 103962046.
  1,2-Diacyl-sn-glycerol => Phosphatidate. ATP + 1,2-Diacyl-sn-glycerol <=> ADP + Phosphatidate (R02240, EC 2.7.1.107). Catalysed by diacylglycerol kinase (ATP): 103930862, 103931359, 103932244, 103941540, 103942056, 103944468, 103967898, 103967926.
  Phosphatidate => CDP-diacylglycerol. CTP + Phosphatidate <=> Diphosphate + CDP-diacylglycerol (R01799, EC 2.7.7.41). Catalysed by phosphatidate cytidylyltransferase: 103941425, 103945364, 103948254, 103964556.
  1-Phosphatidyl-D-myo-inositol => 1-Phosphatidyl-1D-myo-inositol 4-phosphate. ATP + 1-Phosphatidyl-D-myo-inositol <=> ADP + 1-Phosphatidyl-1D-myo-inositol 4-phosphate (R03361, EC 2.7.1.67). Catalysed by phosphatidylinositol 4-kinase A: 103963120, 103964599; phosphatidylinositol 4-kinase B: 103927241, 103961021.
  1-Phosphatidyl-1D-myo-inositol 4-phosphate => 1-Phosphatidyl-D-myo-inositol 4,5-bisphosphate. ATP + 1-Phosphatidyl-1D-myo-inositol 4-phosphate <=> ADP + 1-Phosphatidyl-D-myo-inositol 4,5-bisphosphate (R03469, EC 2.7.1.68). Catalysed by 1-phosphatidylinositol-4-phosphate 5-kinase: 103928824, 103939601, 103939901, 103942105, 103946281, 103956693, 103957013, 103961849.
  1-Phosphatidyl-D-myo-inositol 4,5-bisphosphate => D-myo-Inositol 1,4,5-trisphosphate + 1,2-Diacyl-sn-glycerol. 1-Phosphatidyl-D-myo-inositol 4,5-bisphosphate + H2O <=> D-myo-Inositol 1,4,5-trisphosphate + 1,2-Diacyl-sn-glycerol (R03435, EC 3.1.4.11). Catalysed by phosphatidylinositol phospholipase C, delta: 103936781, 103936790, 103938929, 103938930, 103958605, 103958607.
  1D-myo-Inositol 1,4-bisphosphate => myo-Inositol 4-phosphate. 1D-myo-Inositol 1,3,4-trisphosphate + H2O <=> D-myo-Inositol 3,4-bisphosphate + Orthophosphate (R03427, EC 3.1.3.57). Catalysed by 3'(2'), 5'-bisphosphate nucleotidase / inositol polyphosphate 1-phosphatase: 103927135, 103930420.
  myo-Inositol 4-phosphate => myo-Inositol. myo-Inositol 4-phosphate + H2O <=> myo-Inositol + Orthophosphate (R01186, EC 3.1.3.25). Catalysed by myo-inositol-1(or 4)-monophosphatase: 103945144, 103965092; inositol-phosphate phosphatase / L-galactose 1-phosphate phosphatase: 103936818, 103943393, 103963758; inositol-phosphate phosphatase / L-galactose 1-phosphate phosphatase / histidinol-phosphatase: 103939855, 103962046.
  1D-myo-Inositol 1,3,4-trisphosphate => D-myo-Inositol 3,4-bisphosphate. 1D-myo-Inositol 1,4-bisphosphate + H2O <=> myo-Inositol 4-phosphate + Orthophosphate (R03393, EC 3.1.3.57). Catalysed by 3'(2'), 5'-bisphosphate nucleotidase / inositol polyphosphate 1-phosphatase: 103927135, 103930420.
  1D-myo-Inositol 1,3,4-trisphosphate => 1D-myo-Inositol 1,3,4,6-tetrakisphosphate. ATP + 1D-myo-Inositol 1,3,4-trisphosphate <=> ADP + 1D-myo-Inositol 1,3,4,6-tetrakisphosphate (R03429, EC 2.7.1.159). Catalysed by inositol-1,3,4-trisphosphate 5/6-kinase / inositol-tetrakisphosphate 1-kinase: 103928083, 103928193, 103932352, 103938119, 103943282, 103951494, 103960446.
  1D-myo-Inositol 1,3,4,6-tetrakisphosphate => 1D-myo-Inositol 1,3,4,5,6-pentakisphosphate. ATP + 1D-myo-Inositol 1,3,4,6-tetrakisphosphate <=> ADP + 1D-myo-Inositol 1,3,4,5,6-pentakisphosphate (R03478, EC 2.7.1.140). Catalysed by inositol-polyphosphate multikinase: 103950762, 103950782, 103962654.
  1D-myo-Inositol 1,3,4,5,6-pentakisphosphate => Phytic acid. Phytic acid + ADP <=> 1D-myo-Inositol 1,3,4,5,6-pentakisphosphate + ATP (R05202, EC 2.7.1.158). Catalysed by inositol-pentakisphosphate 2-kinase: 103955368.
  Phytic acid => 1-Diphosinositol pentakisphosphate. ATP + Phytic acid <=> ADP + 1-Diphosinositol pentakisphosphate (R05799, EC 2.7.4.24). Catalysed by inositol-hexakisphosphate/diphosphoinositol-pentakisphosphate 1-kinase: 103928495.
  5-PP-InsP5 => 1D-myo-Inositol 1,5-bis(diphosphate) 2,3,4,6-tetrakisphosphate. ATP + 5-PP-InsP5 <=> ADP + 1D-myo-Inositol 1,5-bis(diphosphate) 2,3,4,6-tetrakisphosphate (R08964, EC 2.7.4.24). Catalysed by inositol-hexakisphosphate/diphosphoinositol-pentakisphosphate 1-kinase: 103928495.
  1D-myo-Inositol 1,3,4,5-tetrakisphosphate => 1D-myo-Inositol 1,3,4,5,6-pentakisphosphate. ATP + 1D-myo-Inositol 1,3,4,5-tetrakisphosphate <=> ADP + 1D-myo-Inositol 1,3,4,5,6-pentakisphosphate (R10953, EC 2.7.1.151). Catalysed by inositol-polyphosphate multikinase: 103950762, 103950782, 103962654.
  D-myo-Inositol 1,4,5-trisphosphate => 1D-myo-Inositol 1,4,5,6-tetrakisphosphate. ATP + D-myo-Inositol 1,4,5-trisphosphate <=> ADP + 1D-myo-Inositol 1,4,5,6-tetrakisphosphate (R05800, EC 2.7.1.151). Catalysed by inositol-polyphosphate multikinase: 103950762, 103950782, 103962654.
  1D-myo-Inositol 1,4,5,6-tetrakisphosphate => 1D-myo-Inositol 1,3,4,5,6-pentakisphosphate. ATP + 1D-myo-Inositol 1,4,5,6-tetrakisphosphate <=> ADP + 1D-myo-Inositol 1,3,4,5,6-pentakisphosphate (R05801, EC 2.7.1.151). Catalysed by inositol-polyphosphate multikinase: 103950762, 103950782, 103962654.
  1-Phosphatidyl-1D-myo-inositol 3-phosphate => 1-Phosphatidyl-D-myo-inositol. 1-Phosphatidyl-1D-myo-inositol 3-phosphate + H2O <=> 1-Phosphatidyl-D-myo-inositol + Orthophosphate (R03363, EC 3.1.3.67). Catalysed by phosphatidylinositol-3,4,5-trisphosphate 3-phosphatase and dual-specificity protein phosphatase PTEN: 103927790, 103951011, 103955774, 103957138, 103961594.
  1-Phosphatidyl-1D-myo-inositol 3-phosphate => 1-Phosphatidyl-1D-myo-inositol 3,5-bisphosphate. ATP + 1-Phosphatidyl-1D-myo-inositol 3-phosphate <=> ADP + 1-Phosphatidyl-1D-myo-inositol 3,5-bisphosphate (R05802, EC 2.7.1.150). Catalysed by 1-phosphatidylinositol-3-phosphate 5-kinase: 103930674, 103931339, 103931939, 103947037, 103948501, 103948617, 103950222, 103959111, 103964084.
  1-Phosphatidyl-1D-myo-inositol 3,5-bisphosphate => 1-Phosphatidyl-1D-myo-inositol 5-phosphate. 1-Phosphatidyl-1D-myo-inositol 3,5-bisphosphate + H2O <=> 1-Phosphatidyl-1D-myo-inositol 5-phosphate + Orthophosphate (R10928, EC 3.1.3.95). Catalysed by myotubularin-related protein 1/2: 103951724.
  Phosphatidylinositol-3,4,5-trisphosphate => 1-Phosphatidyl-D-myo-inositol 4,5-bisphosphate. Phosphatidylinositol-3,4,5-trisphosphate + H2O <=> 1-Phosphatidyl-D-myo-inositol 4,5-bisphosphate + Orthophosphate (R04513, EC 3.1.3.67). Catalysed by phosphatidylinositol-3,4,5-trisphosphate 3-phosphatase and dual-specificity protein phosphatase PTEN: 103927790, 103951011, 103955774, 103957138, 103961594.
  1-Phosphatidyl-1D-myo-inositol 4-phosphate => 1,2-Diacyl-sn-glycerol + 1D-myo-Inositol 1,4-bisphosphate. 1-Phosphatidyl-1D-myo-inositol 4-phosphate + H2O <=> 1D-myo-Inositol 1,4-bisphosphate + 1,2-Diacyl-sn-glycerol (R10952, EC 3.1.4.11). Catalysed by phosphatidylinositol phospholipase C, delta: 103936781, 103936790, 103938929, 103938930, 103958605, 103958607.
  1-Phosphatidyl-1D-myo-inositol 4-phosphate => 1-Phosphatidyl-D-myo-inositol. 1-Phosphatidyl-1D-myo-inositol 4-phosphate + H2O <=> 1-Phosphatidyl-D-myo-inositol + Orthophosphate (R11680, EC 3.1.3.-). Catalysed by phosphatidylinositol 4-phosphatase: 103929614, 103936545, 103965141, 103965684, 103965707.
  1-Phosphatidyl-D-myo-inositol => 1-Phosphatidyl-1D-myo-inositol 5-phosphate. ATP + 1-Phosphatidyl-D-myo-inositol <=> ADP + 1-Phosphatidyl-1D-myo-inositol 5-phosphate (R10951, EC 2.7.1.150). Catalysed by 1-phosphatidylinositol-3-phosphate 5-kinase: 103930674, 103931339, 103931939, 103947037, 103948501, 103948617, 103950222, 103959111, 103964084.

Other genes on the map
  103931383: probable calcium-binding protein CML47 [K02183]
  103936833: calmodulin-7 [K02183]
  103937176: calmodulin-7 [K02183]
  103942054: squidulin-like [K02183]
  103946890: calmodulin-like [K02183]
  103950535: calmodulin [K02183]
  103950948: probable calcium-binding protein CML45 [K02183]
  103951055: probable calcium-binding protein CML45 [K02183]
  103956977: probable calcium-binding protein CML29 [K02183]
  103958806: probable calcium-binding protein CML45 [K02183]
  103960085: calmodulin-like protein 11 [K02183]
  103961295: putative calmodulin-like protein 2 [K02183]
  103964989: probable calcium-binding protein CML45 [K02183]
